Organism: Heyndrickxia ginsengihumi. Proteins placed by automatic annotation (unreviewed entries).

Sub-pathway: malonyl-CoA from acetyl-CoA
Step 1 of 1: biotin carboxylase (EC 6.3.4.14). Genes: accC (G4D61_08865, A0A0A6VEU7)
  N(6)-biotinyl-L-lysyl-[protein] + hydrogencarbonate + ATP = N(6)-carboxybiotinyl-L-lysyl-[protein] + ADP + phosphate + H(+) [RHEA:13501]
Step 1 of 1: acetyl-CoA carboxytransferase (EC 2.1.3.15). Genes: accA (G4D61_14240, A0A0A6VDM3), accD (G4D61_14235, A0A6M0P8Q7)
  N(6)-carboxybiotinyl-L-lysyl-[protein] + acetyl-CoA = N(6)-biotinyl-L-lysyl-[protein] + malonyl-CoA [RHEA:54728]

Pathway: malonyl-CoA biosynthesis (lipid metabolism) in Heyndrickxia ginsengihumi.
